Vesicle trafficking > exocytic trafficking > Exocyst complex > component SEC15
Physcomitrium patens, MapMan bin assignment (MapMan store resource 542)

Identifier: 22.4.1.7
Parent bin: Vesicle trafficking > exocytic trafficking > Exocyst complex

Genes assigned to this bin (2):
- pp3c16_1100v3.1
- pp3c27_3270v3.1
